L-tryptophan degradation via kynurenine pathway in Sphingorhabdus contaminans

Class: Amino-acid degradation. Proteins placed by automatic annotation (unreviewed entries).

Sub-pathway: L-kynurenine from L-tryptophan
Step 1 of 2: tryptophan 2,3-dioxygenase (EC 1.13.11.11). Genes: kynA (FOM92_07490, A0A553WKK3)
  L-tryptophan + O2 = N-formyl-L-kynurenine [RHEA:24536]
